Reg4
Organism: Mus musculus (translated from human by orthology)
Modification: phosphorylation
Evidence: text mining, prediction, high-throughput screens or automatic expansion of pathway diagrams; not curated as such by hand; the effect may be indirect
Protein name: Regenerating islet-derived protein 4

Proteins and sites reported downstream:
Egfr: Tyr1018 [REACH, Sparser; PMID 19308687]
Stat3: Tyr704 [REACH; PMID 30953001]; Tyr705 [REACH; PMID 30953001]